Organism: Boechera stricta
Source: BstrictaCyc enzyme list, placed on PMN pathways by enzyme name (computationally predicted pathway/genome database)

Reactions in order:
1. UDP-α-D-glucose + a 1,4-β-D-glucan => a 1,4-β-D-glucan + UDP (EC 2.4.1.168)
   no enzyme is linked to this step in the database
2. a 1,4-β-D-glucan + UDP-α-D-xylose => a GXGG xylogulcan + UDP (EC 2.4.2.39)
   enzyme: xyloglucan 6-xylosyltransferase, encoded by Bostr.3288s0083, Bostr.7867s1630, Bostr.7867s1013, Bostr.2983s0211, Bostr.3877s0052, Bostr.0556s0482, Bostr.7128s0477, Bostr.13158s0273, Bostr.19427s0061, Bostr.27895s0018, Bostr.13129s0192, Bostr.2392s0025
3. a GXGG xylogulcan + 2 UDP-α-D-xylose => an XXXG xylogulcan + 2 UDP + 2 H+ (EC 2.4.2.39)
   enzyme: xyloglucan 6-xylosyltransferase, encoded by Bostr.3288s0083, Bostr.7867s1630, Bostr.7867s1013, Bostr.2983s0211, Bostr.3877s0052, Bostr.0556s0482, Bostr.7128s0477, Bostr.13158s0273, Bostr.19427s0061, Bostr.27895s0018, Bostr.13129s0192, Bostr.2392s0025
4. UDP-α-D-galactose + an XXXG xylogulcan => an XXLG xylogulcan + UDP
   enzyme: xyloglucan galactosyltransferase, encoded by Bostr.21234s0001, Bostr.7867s0040, Bostr.24513s0021, Bostr.27991s0164, Bostr.7903s0130, Bostr.7200s0139, Bostr.7200s0140, Bostr.26959s0046, Bostr.23794s0834, Bostr.23794s0835, Bostr.9017s0006, Bostr.26833s0013
5. UDP-α-D-galactose + an XXLG xylogulcan => an XLLG xylogulcan + UDP
   no enzyme is linked to this step in the database
6. GDP-β-L-fucose + an XLLG xylogulcan => an XLFG xylogulcan + GDP + H+ (EC 2.4.1)
   no enzyme is linked to this step in the database

Genes (24): Bostr.3288s0083, Bostr.7867s1630, Bostr.7867s1013, Bostr.2983s0211, Bostr.3877s0052, Bostr.0556s0482, Bostr.7128s0477, Bostr.13158s0273, Bostr.19427s0061, Bostr.27895s0018, Bostr.13129s0192, Bostr.2392s0025, Bostr.21234s0001, Bostr.7867s0040, Bostr.24513s0021, Bostr.27991s0164, Bostr.7903s0130, Bostr.7200s0139, Bostr.7200s0140, Bostr.26959s0046, Bostr.23794s0834, Bostr.23794s0835, Bostr.9017s0006, Bostr.26833s0013

The pathway described above is: xyloglucan biosynthesis

Identifier: PWY-5936
Pathway class: Polysaccharide Biosynthesis
Evidence in the reference record: experimental
References: PMID 17011813, 12837954, 12032363

Summary (from the reference record of this pathway):
General Background Xyloglucan is the major component of the hemicellulose in cell walls of dicotyledon type I and non-graminaceous monocotyledons plants. It also exists in some seeds of trees growing in the tropical zone. Xyloglucan interacts with cellulose microfibrils via hydrogen bonds to form a structural network that is assumed to play a key role in cell wall integrity. Cross-linking between the xyloglucan chains is a major factor in the stability of the resulting three-dimensional matrix. Xyloglucan has a backbone of β-1,4-linked glucose residues, most of which are substituted in C-6 by α-D-xylosyl residues [PMID 8252539]. Some of the xylosyl residues are further substituted by (1,2)-β-D-galactosyl residues, and some of the galactosyl residues are capped by (1,2)-α-L-fucose [PMID 12837954, 17011813]. A common terminology uses G for basic non-substituted glucosyl units within a xylosylglycan, X for glucose residues substituted by α-D-xylose, L for glucose residues substituted by α-D-xylose and β-D-galactose, and F for glucose residues substituted by α-D-xylose, β-D-galactose and α-L-fucose. Fucosyl residues are typically absent from seed xyloglucans but present on the xyloglucans in the vegatative portions of the same plant. Most xylosylglucans consist of repeating heptasaccharide XXXG units. The average molecular weight of xyloglucan is more than 50 000. About This Pathway The biosynthesis of xyloglucan is still not well understood. It is well established that xyloglucan is assembled within Golgi stacks and transported in Golgi-derived vesicles to the cell wall. The glucan synthase that is involved in xyloglucan synthesis is likely encoded by AT3G28180 gene, characterized from Nasturtium and Arabidopsis [PMID 17488821]. Three xyloglucan 6-xylosyltransferase enzymes that catalyze the transfer of xylose from UDP-α-D-xylose onto β(1,4)-linked glucan chains have been reported from Arabidopsis thaliana [PMID 12032363, 16982611, 18557833]. Two of the enzymes (AT3G62720 and AT4G02500) were shown to preferentially add one xylose to unsubstituted glucans at the second position from the non-reducing end. When using cellohexaose (GGGGGG), the preferred substrate, the enzymes produced mostly GGXGGG, with GGXXGG also formed after long incubations with a high substrate ratio [PMID 16982611]. While the activity of the third enzyme, AT1G74380, has not been well characterized, it has been shown that a mutant lacking it shows a reduced xyloglucan content [PMID 18557833]. A xyloglucan galactosyltransferase (AT2G20370) that attaches an α-L-D-galactose residue specifically to the third xylose residue within the XXXG core structure has been reported from Arabidopsis [PMID 12837954]. Other galactosyltransferases may be necessary for galactosylation of other opsitions [PMID 15020758]. Finally, the Arabidopsis xyloglucan α-1,2-fucosyltransferase (AT2G03220) that attaches an α-L-fucose residue to the third xylose residue within the XXXG core structure has been identified and characterized [PMID 11854459].
